Protoheme biosynthesis in Cylindrospermum stagnale PCC 7417

Class: Porphyrin-containing compound metabolism. Proteins placed by automatic annotation (unreviewed entries).

Sub-pathway: protoheme from protoporphyrin-IX
Step 1 of 1: protoporphyrin ferrochelatase (EC 4.98.1.1); coproporphyrin ferrochelatase (EC 4.99.1.9). Genes: hemH (Cylst_2125, K9WVX2)
  heme b + 2 H(+) = protoporphyrin IX + Fe(2+) [RHEA:22584]
  Fe-coproporphyrin III + 2 H(+) = coproporphyrin III + Fe(2+) [RHEA:49572]

Not placed at a step:
Member: coproporphyrin ferrochelatase (EC 4.99.1.9). Genes: Cylst_0783 (K9WRX0)
  Fe-coproporphyrin III + 2 H(+) = coproporphyrin III + Fe(2+) [RHEA:49572]
